EMBL GEMs Acidomonas methanolica NBRC 104435 MB58: Threonine and Lysine Metabolism
Organism: Acidomonas methanolica NBRC 104435 MB58
13 reactions and 13 genes.
The model file names no subsystems; reactions are grouped by the subsystem or pathway that their identifiers have in BiGG, VMH, KEGG or MetaCyc, so a group may be only a fragment of its pathway.

reaction | equation | compartment | EC | gene rule | PMID
ASPK: Aspartate kinase | L-Aspartate + ATP <=> 4-Phospho-L-aspartate + ADP | cytosol | 2.7.2.4 | WP_042061419.1 | -
ASAD: Aspartate-semialdehyde dehydrogenase | L-Aspartate 4-semialdehyde + NADP+ + Phosphate <=> 4-Phospho-L-aspartate + H+ + NADPH | cytosol | 1.2.1.11 | WP_042058485.1 | -
ATHRDHr: L-allo-threonine dehydrogenase | L-Allo-threonine + NADP+ <=> L-2-Amino-3-oxobutanoate + H+ + NADPH | cytosol | 1.1.1.381 | WP_042057452.1 | -
HSDy: Homoserine dehydrogenase (NADPH) | L-Homoserine + NADP+ <=> L-Aspartate 4-semialdehyde + H+ + NADPH | cytosol | 1.1.1.3 | WP_042061139.1 | -
DHDPS: Dihydrodipicolinate synthase | L-Aspartate 4-semialdehyde + Pyruvate => 2,3-Dihydrodipicolinate + H+ + 2 H2O | cytosol | - | WP_042058302.1 | -
DHDPRy: Dihydrodipicolinate reductase (NADPH) | 2,3-Dihydrodipicolinate + H+ + NADPH => NADP+ + 2,3,4,5-Tetrahydrodipicolinate | cytosol | 1.3.1.26 | WP_042058282.1 | -
THDPS: Tetrahydrodipicolinate succinylase | H2O + Succinyl-CoA + 2,3,4,5-Tetrahydrodipicolinate => CoA + N-Succinyl-2-L-amino-6-oxoheptanedioate | cytosol | 2.3.1.117 | WP_042055089.1 | -
SDPTA: Succinyldiaminopimelate transaminase | 2-Oxoglutarate + N-Succinyl-LL-2,6-diaminoheptanedioate <=> L-Glutamate + N-Succinyl-2-L-amino-6-oxoheptanedioate | cytosol | 2.6.1.17 | WP_042061730.1 | -
HSK: Homoserine kinase | ATP + L-Homoserine => ADP + H+ + O-Phospho-L-homoserine | cytosol | 2.7.1.39 | WP_042055632.1 | -
THRS: Threonine synthase | H2O + O-Phospho-L-homoserine => Phosphate + L-Threonine | cytosol | 4.2.3.1 | WP_042057639.1 | -
SDPDS: Succinyl-diaminopimelate desuccinylase | H2O + N-Succinyl-LL-2,6-diaminoheptanedioate => LL-2,6-Diaminoheptanedioate + Succinate | cytosol | 3.5.1.18 | WP_042055088.1 | -
DAPE: Diaminopimelate epimerase | LL-2,6-Diaminoheptanedioate <=> Meso-2,6-Diaminoheptanedioate | cytosol | 5.1.1.7 | WP_042057246.1 | -
DAPDC: Diaminopimelate decarboxylase | Meso-2,6-Diaminoheptanedioate + H+ => CO2 + L-Lysine | cytosol | 4.1.1.20 | WP_042057818.1 | -